Organism: Marchantia polymorpha
Source: MapMan bin assignment (PLAZA 5.0)

Acids (16):
Mapoly0003s0017, Mapoly0003s0042, Mapoly0005s0193, Mapoly0008s0155, Mapoly0013s0064, Mapoly0013s0175, Mapoly0029s0092, Mapoly0031s0070, Mapoly0036s0058, Mapoly0038s0028, Mapoly0082s0028, Mapoly0102s0016, Mapoly0121s0037, Mapoly0126s0034, Mapoly0138s0041, Mapoly0147s0030

Histidine (10):
Mapoly0007s0122, Mapoly0009s0236, Mapoly0010s0125, Mapoly0011s0027, Mapoly0052s0033, Mapoly0060s0093, Mapoly0071s0086, Mapoly0095s0045, Mapoly0100s0062, Mapoly0157s0018

Arginine and ornithine transporter (1):
Mapoly0001s0527

MapMan bin: Amino acid metabolism > biosynthesis > glutamate family
Identifier: 4.1.1
Parent bin: Amino acid metabolism > biosynthesis
Child terms with annotated genes: Amino acid metabolism > biosynthesis > glutamate family > glutamate-derived amino acids (16); Amino acid metabolism > biosynthesis > glutamate family > histidine (10); Amino acid metabolism > biosynthesis > glutamate family > arginine and ornithine transporter (1)
